Organism: Canis lupus familiaris

Receptors in cell-cell communication lists:
IL10RB: listed by ConnectomeDB2025; inferred from the human pair; PMID 10875937
IL22RA1: listed by ConnectomeDB2025; inferred from the human pair; PMID 11035029
IL22RA2: listed by ConnectomeDB2025; inferred from the human pair; PMID 11481447

Ligand: IL22